L-lysine degradation via saccharopine pathway in Myroides marinus

Class: Amino-acid degradation. Proteins placed by automatic annotation (unreviewed entries).

Sub-pathway: glutaryl-CoA from L-lysine
Step 6 of 6: dihydrolipoyllysine-residue succinyltransferase (EC 2.3.1.61). Genes: AV926_16565 (A0A161S8Q4)
  N(6)-[(R)-dihydrolipoyl]-L-lysyl-[protein] + succinyl-CoA = N(6)-[(R)-S(8)-succinyldihydrolipoyl]-L-lysyl-[protein] + CoA [RHEA:15213]
